DNA replication - Hoylesella enoeca
KEGG pathway peo03030
Organism: Hoylesella enoeca (Prokaryotes > Bacteria > Bacteroidota > Hoylesella)
Derived from the reference map by orthology, which does not show that the pathway is active here.
Class: Genetic Information Processing > Replication and repair

## Genes
* AS203_07930: DNA polymerase III subunit epsilon [K02342; EC 2.7.7.7]
* AS203_05655: DNA polymerase III subunit epsilon [K02342; EC 2.7.7.7]
* AS203_01460: DNA polymerase III subunit alpha [K02337; EC 2.7.7.7]
* AS203_04465: DNA polymerase III subunit gamma/tau [K02343; EC 2.7.7.7]
* AS203_01675: DNA polymerase III subunit delta [K02341; EC 2.7.7.7]
* AS203_07650: DNA polymerase III subunit delta [K02340; EC 2.7.7.7]
* AS203_05660: DNA polymerase III subunit beta [K02338; EC 2.7.7.7]
* AS203_06615: replicative DNA helicase [K02314; EC 5.6.2.3]
* AS203_06070: DNA primase [K02316; EC 2.7.7.101]
* AS203_04890: single-stranded DNA-binding protein [K03111]
* AS203_11340: ribonuclease H [K03469; EC 3.1.26.4]
* AS203_00380: ribonuclease HII [K03470; EC 3.1.26.4]
* AS203_11830: DNA polymerase I [K02335; EC 2.7.7.7]
* AS203_07085: DNA ligase [K01972; EC 6.5.1.2]
